Pathway: ATP-dependent chromatin remodeling - Lates calcarifer (barramundi perch)
KEGG pathway lcf03082
Organism: Lates calcarifer (barramundi perch) (Eukaryotes > Animals > Fishes > other Teleostei)
The steps and any description are KEGG's general ones. This genome's genes are matched to them by orthology.
Class: Genetic Information Processing > Chromosome

Genes
- pole3 (108894290): DNA polymerase epsilon subunit 3 [K02326; EC 2.7.7.7]
- ruvbl1 (108881493): ruvB-like 1 [K04499; EC 5.6.2.4]
- uchl5 (108879601): ubiquitin carboxyl-terminal hydrolase isozyme L5 [K05610; EC 3.4.19.12]
- 108875135: actin, cytoplasmic 1 [K05692]
- actb2 (108877582): actin, cytoplasmic 2 [K05692]
- actb1 (108899372): LOW QUALITY PROTEIN: actin, cytoplasmic 1 [K05692]
- 108899297: histone deacetylase 2 [K06067; EC 3.5.1.98]
- hdac1 (108900358): histone deacetylase 1 [K06067; EC 3.5.1.98]
- 108895303: LOW QUALITY PROTEIN: transformation/transcription domain-associated protein [K08874]
- yy1a (108892482): transcriptional repressor protein YY1a [K09201]
- 108892633: LOW QUALITY PROTEIN: transcriptional repressor protein YY1-like [K09201]
- yy1b (108896921): transcriptional repressor protein YY1b isoform X1 [K09201]
- 108880520: histone-binding protein RBBP7 isoform X1 [K10752]
- 108892472: histone-binding protein RBBP4 [K10752]
- rbbp4 (108900385): histone-binding protein RBBP4 [K10752]
- 108873634: histone H2A [K11251]
- 108873638: late histone H2A.L3 [K11251]
- 108877208: histone H2A-like [K11251]
- 108877264: LOW QUALITY PROTEIN: uncharacterized protein LOC108877264 [K11251]
- 108878404: histone H2A.V [K11251]
- 108880089: histone H2A-like [K11251]
- 108892335: histone H2A [K11251]
- 108893335: histone H2A [K11251]
- 108893379: core histone macro-H2A.1 isoform X1 [K11251]
- 108893843: histone H2AX [K11251]
- 108895209: histone H2A.Z [K11251]
- 108895758: core histone macro-H2A.2 [K11251]
- 108899799: histone H2A-like [K11251]
- 108900816: histone H2A [K11251]
- 108901361: histone H2A [K11251]
- 108901363: histone H2A [K11251]
- 108901364: histone H2A [K11251]
- 108901365: histone H2A [K11251]
- 108901754: histone H2A [K11251]
- 108901758: histone H2A [K11251]
- 108893587: histone acetyltransferase KAT5 isoform X1 [K11304; EC 2.3.1.48]
- ing3 (108892102): LOW QUALITY PROTEIN: inhibitor of growth protein 3 [K11319]
- ep400 (108878407): E1A-binding protein p400 isoform X1 [K11320; EC 5.6.2.-]
- brd8b (108878631): bromodomain-containing protein 8 isoform X1 [K11321]
- brd8a (108893934): bromodomain-containing protein 8 isoform X1 [K11321]
- 108872847: LOW QUALITY PROTEIN: enhancer of polycomb homolog 1-like [K11322]
- epc2 (108874536): enhancer of polycomb homolog 2 isoform X5 [K11322]
- 108880946: enhancer of polycomb homolog 1 isoform X1 [K11322]
- 108885085: enhancer of polycomb homolog 1 isoform X3 [K11322]
- dmap1 (108881322): LOW QUALITY PROTEIN: DNA methyltransferase 1-associated protein 1 [K11324]
- ruvbl2 (108893395): ruvB-like 2 [K11338; EC 5.6.2.3]
- morf4l1 (108886539): mortality factor 4-like protein 1 [K11339]
- 108887870: mortality factor 4-like protein 1 isoform X1 [K11339]
- actl6a (108881295): actin-like protein 6A [K11340]
- yeats4 (108894946): YEATS domain-containing protein 4 [K11341]
- mrgbp (108892231): MRG/MORF4L-binding protein [K11343]
- 108888568: chromatin modification-related protein MEAF6 isoform X1 [K11344]
- 108903144: chromatin modification-related protein MEAF6 isoform X1 [K11344]
- mbd2 (108877706): methyl-CpG-binding domain protein 2 isoform X1 [K11590]
- mbd3b (108877285): methyl-CpG-binding domain protein 3b isoform X1 [K11591]
- mbd3a (108883599): methyl-CpG-binding domain protein 3a [K11591]
- chd3 (108902423): LOW QUALITY PROTEIN: chromodomain-helicase-DNA-binding protein 3 [K11642; EC 5.6.2.-]
- chd4b (108880746): chromodomain-helicase-DNA-binding protein 4 isoform X1 [K11643; EC 5.6.2.-]
- 108887524: chromodomain-helicase-DNA-binding protein 4 isoform X1 [K11643; EC 5.6.2.-]
- 108875932: transcription activator BRG1 isoform X1 [K11647; EC 5.6.2.-]
- smarca2 (108878388): probable global transcription activator SNF2L2 [K11647; EC 5.6.2.-]
- smarca4a (108898649): LOW QUALITY PROTEIN: SWI/SNF related, matrix associated, actin dependent regulator of chromatin, subfamily a, member 4a [K11647; EC 5.6.2.-]
- smarcb1a (108881630): SWI/SNF-related matrix-associated actin-dependent regulator of chromatin subfamily B member 1-A [K11648]
- 108900728: SWI/SNF-related matrix-associated actin-dependent regulator of chromatin subfamily B member 1 [K11648]
- smarcc2 (108881446): SWI/SNF complex subunit SMARCC2 isoform X1 [K11649]
- smarcc1a (108883196): LOW QUALITY PROTEIN: SWI/SNF complex subunit SMARCC1 [K11649]
- smarcc1b (108897793): LOW QUALITY PROTEIN: SWI/SNF complex subunit SMARCC1b [K11649]
- 108873437: LOW QUALITY PROTEIN: SWI/SNF-related matrix-associated actin-dependent regulator of chromatin subfamily D member 2-like [K11650]
- 108873459: LOW QUALITY PROTEIN: SWI/SNF-related matrix-associated actin-dependent regulator of chromatin subfamily D member 2-like [K11650]
- smarcd1 (108884126): SWI/SNF-related matrix-associated actin-dependent regulator of chromatin subfamily D member 1 [K11650]
- 108891821: SWI/SNF-related matrix-associated actin-dependent regulator of chromatin subfamily D member 2 [K11650]
- smarcd3b (108895029): SWI/SNF-related matrix-associated actin-dependent regulator of chromatin subfamily D member 3b isoform X5 [K11650]
- 108884525: LOW QUALITY PROTEIN: SWI/SNF-related matrix-associated actin-dependent regulator of chromatin subfamily E member 1 [K11651]
- 108898497: SWI/SNF-related matrix-associated actin-dependent regulator of chromatin subfamily E member 1 isoform X1 [K11651]
- arid1b (108882221): LOW QUALITY PROTEIN: AT-rich interactive domain-containing protein 1B [K11653]
- arid1aa (108889788): AT-rich interactive domain-containing protein 1A isoform X1 [K11653]
- 108898039: LOW QUALITY PROTEIN: AT-rich interactive domain-containing protein 1B-like [K11653]
- 108900273: LOW QUALITY PROTEIN: AT-rich interactive domain-containing protein 1A-like [K11653]
- smarca5 (108893074): SWI/SNF-related matrix-associated actin-dependent regulator of chromatin subfamily A member 5 [K11654; EC 5.6.2.-]
- baz1a (108882353): LOW QUALITY PROTEIN: bromodomain adjacent to zinc finger domain protein 1A [K11655]
- chrac1 (108898152): chromatin accessibility complex protein 1 [K11656]
- rsf1a (108882375): LOW QUALITY PROTEIN: remodeling and spacing factor 1 [K11657]
- rsf1b.1 (108893762): remodeling and spacing factor 1 [K11657]
- baz1b (108872404): LOW QUALITY PROTEIN: tyrosine-protein kinase BAZ1B [K11658]
- mta1 (108874882): metastasis-associated protein MTA1 [K11660]
- mta2 (108879718): metastasis-associated protein MTA2 [K11660]
- 108880169: metastasis-associated protein MTA1 [K11660]
- mta3 (108882748): metastasis-associated protein MTA3 [K11660]
- srcap (108892012): LOW QUALITY PROTEIN: helicase SRCAP [K11661; EC 5.6.2.-]
- actr6 (108872453): LOW QUALITY PROTEIN: actin-related protein 6 [K11662]
- vps72a (108898188): vacuolar protein sorting 72 homolog a [K11664]
- ino80 (108896800): LOW QUALITY PROTEIN: chromatin-remodeling ATPase INO80 [K11665; EC 5.6.2.-]
- ino80b (108903087): LOW QUALITY PROTEIN: INO80 complex subunit B [K11666]
- ino80c (108889644): INO80 complex subunit C [K11667]
- ino80da (108881519): LOW QUALITY PROTEIN: INO80 complex subunit D [K11668]
- ino80e (108880706): INO80 complex subunit E isoform X1 [K11669]
- tfpt (108885885): TCF3 fusion partner [K11670]
- nfrkb (108893543): nuclear factor related to kappa-B-binding protein isoform X1 [K11671]
- actr5 (108891654): LOW QUALITY PROTEIN: actin-related protein 5 [K11672]
- actr8 (108891722): actin-related protein 8 [K11673]
- mcrs1 (108898956): microspherule protein 1 [K11674]
- brd7 (108876971): bromodomain-containing protein 7 [K11723]
- 108875761: LOW QUALITY PROTEIN: nucleosome-remodeling factor subunit BPTF [K11728]
- pbrm1 (108886455): protein polybromo-1 isoform X1 [K11757]
- pbrm1l (108889879): LOW QUALITY PROTEIN: polybromo 1, like [K11757]
- arid2 (108888357): AT-rich interactive domain-containing protein 2 [K11765]
- dpf2l (108872618): D4, zinc and double PHD fingers family 2, like isoform X1 [K13196]
- dpf2 (108893352): zinc finger protein ubi-d4 isoform X3 [K13196]
- baz2a (108900223): LOW QUALITY PROTEIN: bromodomain adjacent to zinc finger domain protein 2A [K15224]
- ss18 (108883433): protein SSXT isoform X1 [K15623]
- 108900201: calcium-responsive transactivator isoform X1 [K15623]
- brd9 (108891763): bromodomain-containing protein 9 isoform X1 [K22184]
- phf10 (108876894): PHD finger protein 10 isoform X1 [K22197]
- dpf1 (108890659): zinc finger protein neuro-d4 [K22198]
- 108892525: zinc finger protein DPF3 [K22198]
- dpf3 (108896856): zinc finger protein DPF3 isoform X1 [K22198]
- gatad2ab (108879113): GATA zinc finger domain containing 2Ab isoform X1 [K23194]
- 108883576: transcriptional repressor p66-alpha isoform X1 [K23194]
- gatad2b (108896207): transcriptional repressor p66-beta [K23194]
- phf6 (108878601): PHD finger protein 6 [K23310]
- phf11 (108901283): uncharacterized protein LOC108901283 [K23310]
- bacc1 (108877242): chromatin complexes subunit BAP18 [K23406]
- 108879677: chromatin complexes subunit BAP18 isoform X1 [K23406]
- zgc:92664 (108895228): chromatin complexes subunit BAP18 isoform X1 [K23406]
- bcl7bb (108872412): B-cell CLL/lymphoma 7 protein family member B-B [K25605]
- bcl7a (108897423): B-cell CLL/lymphoma 7 protein family member A [K25605]
- bicra (108876128): BRD4-interacting chromatin-remodeling complex-associated protein isoform X1 [K25612]
- bicral (108876408): LOW QUALITY PROTEIN: BRD4-interacting chromatin-remodeling complex-associated protein-like [K25613]
- 108901823: LOW QUALITY PROTEIN: chromatin remodeling regulator CECR2 [K25830]
- baz2ba (108887977): bromodomain adjacent to zinc finger domain protein 2B isoform X1 [K26167]
- 108901017: bromodomain adjacent to zinc finger domain protein 2B isoform X1 [K26167]
- 108897280: cyclin-dependent kinase 2-associated protein 1 isoform X1 [K26454]
- cdk2ap2 (108896619): cyclin-dependent kinase 2-associated protein 2 [K26455]
